EMBL GEMs Oscillatoria acuminata PCC 6304: Membrane Lipid Metabolism
Organism: Oscillatoria acuminata PCC 6304
24 reactions and 11 genes.
The model file names no subsystems; reactions are grouped by the subsystem or pathway that their identifiers have in BiGG, VMH, KEGG or MetaCyc, so a group may be only a fragment of its pathway.

- 2 Acetyl-CoA <-> Acetoacetyl-CoA + CoA in the cytosol. Acetyl-CoA C-acetyltransferase (EC 2.3.1.9), no gene assigned.
- Acetyl-CoA + ATP + Bicarbonate -> ADP + H+ + Malonyl-CoA + Phosphate in the cytosol. Acetyl-CoA carboxylase (EC 6.4.1.2), encoded by WP_015146414.1 and WP_015146998.1 and WP_015148381.1 and WP_044195139.1.
- Acyl carrier protein + Malonyl-CoA <-> CoA + Malonyl-[acyl-carrier protein] in the cytosol. Malonyl-CoA-ACP transacylase (EC 2.3.1.86), encoded by WP_015151014.1.
- Acetyl-ACP + H+ + Malonyl-[acyl-carrier protein] -> Acyl carrier protein + Acetoacetyl-ACP + CO2 in the cytosol. Beta-ketoacyl-ACP synthase (EC 2.3.1.86), encoded by WP_015151013.1 or WP_015151482.1 or WP_044195382.1.
- Acyl carrier protein + Acetyl-CoA <-> Acetyl-ACP + CoA in the cytosol. Acetyl-CoA ACP transacylase (EC 2.3.1.86), encoded by WP_015151482.1 or WP_044195382.1 or WP_071884380.1.
- Acetyl-CoA + H+ + Malonyl-[acyl-carrier protein] -> Acetoacetyl-ACP + CO2 + CoA in the cytosol. Beta-ketoacyl-ACP synthase (2) (EC 2.3.1.180), encoded by WP_015151482.1 or WP_044195382.1 or WP_071884380.1.
- H+ + Malonyl-[acyl-carrier protein] -> Acetyl-ACP + CO2 in the cytosol. Malonyl-ACP decarboxylase (EC 4.1.1.87), encoded by WP_015151482.1 or WP_044195382.1.
- Tetradecenoyl-CoA (n-C14:1CoA) <-> Trans-Tetradec-2-enoyl-CoA in the cytosol. 3-cis-2-trans-enoyl-CoA isomerase (EC 5.3.3.8), encoded by WP_015148641.1 or WP_015150214.1.
- Hexadecenoyl-CoA (n-C16:1CoA) <-> Trans-Hexadec-2-enoyl-CoA in the cytosol. 3-cis-2-trans-enoyl-CoA isomerase (EC 5.3.3.8), encoded by WP_015148641.1 or WP_015150214.1.
- Octadecenoyl-CoA (n-C18:1CoA) <-> Trans-Octadec-2-enoyl-CoA in the cytosol. 3-cis-2-trans-enoyl-CoA isomerase (EC 5.3.3.8), encoded by WP_015148641.1 or WP_015150214.1.
- (S)-3-Hydroxybutanoyl-CoA <-> Crotonoyl-CoA + H2O in the cytosol. 3-hydroxyacyl-CoA dehydratase (3-hydroxybutanoyl-CoA) (EC 4.2.1.55), no gene assigned.
- (S)-3-Hydroxybutanoyl-CoA + NAD+ -> Acetoacetyl-CoA + H+ + NADH in the cytosol. 3-hydroxyacyl-CoA dehydrogenase (acetoacetyl-CoA) (EC 1.1.1.35), encoded by WP_015148641.1 or WP_015150214.1.
- 3-Oxohexanoyl-CoA + H+ + NADH <-> (S)-3-Hydroxyhexanoyl-CoA + NAD+ in the cytosol. 3-hydroxyacyl-CoA dehydrogenase (3-oxohexanoyl-CoA) (EC 1.1.1.35), no gene assigned.
- (S)-3-Hydroxyhexanoyl-CoA + NAD+ -> 3-Oxohexanoyl-CoA + H+ + NADH in the cytosol. 3-hydroxyacyl-CoA dehydrogenase (3-oxohexanoyl-CoA) (EC 1.1.1.35), encoded by WP_015148641.1 or WP_015150214.1.
- 3-Oxooctanoyl-CoA + H+ + NADH <-> (S)-3-Hydroxyoctanoyl-CoA + NAD+ in the cytosol. 3-hydroxyacyl-CoA dehydrogenase (3-oxooctanoyl-CoA) (EC 1.1.1.35), no gene assigned.
- (S)-3-Hydroxyoctanoyl-CoA + NAD+ -> 3-Oxooctanoyl-CoA + H+ + NADH in the cytosol. 3-hydroxyacyl-CoA dehydrogenase (3-oxooctanoyl-CoA) (EC 1.1.1.35), encoded by WP_015148641.1 or WP_015150214.1.
- 3-Oxodecanoyl-CoA + H+ + NADH <-> (S)-3-Hydroxydecanoyl-CoA + NAD+ in the cytosol. 3-hydroxyacyl-CoA dehydrogenase (3-oxodecanoyl-CoA) (EC 1.1.1.35), no gene assigned.
- (S)-3-Hydroxydecanoyl-CoA + NAD+ -> 3-Oxodecanoyl-CoA + H+ + NADH in the cytosol. 3-hydroxyacyl-CoA dehydrogenase (3-oxodecanoyl-CoA) (EC 1.1.1.35), encoded by WP_015148641.1 or WP_015150214.1.
- 3-Oxododecanoyl-CoA + H+ + NADH <-> (S)-3-Hydroxydodecanoyl-CoA + NAD+ in the cytosol. 3-hydroxyacyl-CoA dehydrogenase (3-oxododecanoyl-CoA) (EC 1.1.1.35), no gene assigned.
- (S)-3-Hydroxydodecanoyl-CoA + NAD+ -> 3-Oxododecanoyl-CoA + H+ + NADH in the cytosol. 3-hydroxyacyl-CoA dehydrogenase (3-oxododecanoyl-CoA) (EC 1.1.1.35), encoded by WP_015148641.1 or WP_015150214.1.
- 3-Oxotetradecanoyl-CoA + H+ + NADH <-> (S)-3-Hydroxytetradecanoyl-CoA + NAD+ in the cytosol. 3-hydroxyacyl-CoA dehydrogenase (3-oxotetradecanoyl-CoA) (EC 1.1.1.35), no gene assigned.
- (S)-3-Hydroxytetradecanoyl-CoA + NAD+ -> 3-Oxotetradecanoyl-CoA + H+ + NADH in the cytosol. 3-hydroxyacyl-CoA dehydrogenase (3-oxotetradecanoyl-CoA) (EC 1.1.1.35), encoded by WP_015148641.1 or WP_015150214.1.
- 3-Oxohexadecanoyl-CoA + H+ + NADH <-> (S)-3-Hydroxyhexadecanoyl-CoA + NAD+ in the cytosol. 3-hydroxyacyl-CoA dehydrogenase (3-oxohexadecanoyl-CoA) (EC 1.1.1.35), no gene assigned.
- (S)-3-Hydroxyhexadecanoyl-CoA + NAD+ -> 3-Oxohexadecanoyl-CoA + H+ + NADH in the cytosol. 3-hydroxyacyl-CoA dehydrogenase (3-oxohexadecanoyl-CoA) (EC 1.1.1.35), encoded by WP_015148641.1 or WP_015150214.1.

Genes: WP_015146414.1, WP_015146998.1, WP_015148381.1, WP_044195139.1, WP_015151482.1, WP_044195382.1, WP_071884380.1, WP_015148641.1, WP_015150214.1, WP_015151013.1, WP_015151014.1